Pathway: Protein processing in endoplasmic reticulum - Diachasma alloeum
KEGG pathway dam04141
Organism: Diachasma alloeum (Eukaryotes > Animals > Insects > Hymenoptera)
Projected from a reference pathway through KEGG orthologs, so not all of it need apply to this organism.
Class: Genetic Information Processing > Folding, sorting and degradation

## Interactions and regulation (reference wiring, genes placed by orthology)
  Sec13 binds Sec23/Sec24AB/Sec24CD and Sar1.
  107048572 [PREB] activates Sar1.
  Ero1L activates Pdi group (Pdi, CaBP1, prtp, 107045345 [ERP29]).
  107042126 [BCAP31] binds the complex of l(1)G0320 group (l(1)G0320, SsRbeta, Tapdelta, 107039098 [SSR3]) + Sec61alpha/Sec61beta.
  Svip inhibits 107035860 [UBXN1_4]/107040021 [UBXN1_4]/107048134 [NSFL1C] and Npl4.
  Svip binds TER94.
  107035860 [UBXN1_4]/107040021 [UBXN1_4]/107048134 [NSFL1C] binds TER94.
  Npl4 binds TER94 and Ufd1-like.
  eIF2alpha activates crc.
  wfs1 inhibits Atf6.
  Ire1 activates Xbp1.
  Ask1 activates 107035668 [MAP2K7].
  107035668 [MAP2K7] activates bsk.

## Genes
  Sec61alpha (107040572): protein transport protein Sec61 subunit alpha [K10956]
  Sec61beta (107041580): protein transport protein Sec61 subunit beta [K09481]
  Trp1 (107037110): translocation protein SEC62 [K12275]
  Sec63 (107039786): translocation protein SEC63 homolog [K09540]
  Rpn1 (107046556): dolichyl-diphosphooligosaccharide--protein glycosyltransferase subunit 1 [K12666]
  OstDelta (107040082): dolichyl-diphosphooligosaccharide--protein glycosyltransferase subunit 2 [K12667]
  Dad1 (107036039): dolichyl-diphosphooligosaccharide--protein glycosyltransferase subunit DAD1 [K12668]
  Ost48 (107046196): dolichyl-diphosphooligosaccharide--protein glycosyltransferase 48 kDa subunit [K12670]
  Stt3A (107036142): dolichyl-diphosphooligosaccharide--protein glycosyltransferase subunit STT3A [K07151; EC 2.4.99.18]
  Stt3B (107040271): dolichyl-diphosphooligosaccharide--protein glycosyltransferase subunit STT3B isoform X1 [K07151; EC 2.4.99.18]
  Ostgamma (107039231): tumor suppressor candidate 3 [K19478]
  107039626: oligosaccharyltransferase complex subunit OSTC [K26501]
  GCS1 (107048825): mannosyl-oligosaccharide glucosidase [K01228; EC 3.2.1.106]
  Sil1 (107043346): nucleotide exchange factor SIL1 [K14001]
  Grp170 (107048118): hypoxia up-regulated protein 1 isoform X1 [K09486]
  Hsc70-3 (107038093): endoplasmic reticulum chaperone BiP [K09490; EC 5.6.1.10]
  shv (107043800): dnaJ homolog shv [K09517]
  107044129: dnaJ homolog subfamily C member 1 [K09521]
  P58IPK (107037771): dnaJ homolog subfamily C member 3 [K09523]
  107043017: dnaJ homolog subfamily C member 10 [K09530; EC 1.8.4.-]
  Gp93 (107040666): endoplasmin [K09487]
  GCS2alpha (107038290): neutral alpha-glucosidase AB [K05546; EC 3.2.1.207]
  GCS2beta (107040264): glucosidase 2 subunit beta [K08288]
  107043906: calnexin isoform X1 [K08054]
  ERp60 (107048908): protein disulfide-isomerase A3 [K08056; EC 5.3.4.1]
  Calr (107041638): calreticulin isoform X1 [K08057]
  alpha-Man-Ia (107040287): mannosyl-oligosaccharide 1,2-alpha-mannosidase IA isoform X1 [K01230; EC 3.2.1.113]
  alpha-Man-Ib (107044372): endoplasmic reticulum mannosyl-oligosaccharide 1,2-alpha-mannosidase [K23741; EC 3.2.1.209]
  107047907: vesicular integral-membrane protein VIP36 [K10082]
  ergic53 (107037135): protein ERGIC-53 isoform X1 [K10080]
  107048572: prolactin regulatory element-binding protein [K14003]
  Sar1 (107040244): GTP-binding protein SAR1 [K07953; EC 3.6.5.-]
  Sec13 (107040550): protein SEC13 homolog [K14004]
  Sec23 (107036090): protein transport protein Sec23A isoform X1 [K14006]
  Sec24AB (107045243): protein transport protein Sec24B [K14007]
  Sec24CD (107047720): protein transport protein Sec24C [K14007]
  Uggt (107036170): UDP-glucose:glycoprotein glucosyltransferase isoform X1 [K11718; EC 2.4.1.-]
  Edem1 (107048409): ER degradation-enhancing alpha-mannosidase-like protein 2 [K10085]
  Edem2 (107042899): ER degradation-enhancing alpha-mannosidase-like protein 3 [K10086]
  Pdi (107044977): protein disulfide-isomerase [K09580; EC 5.3.4.1]
  CaBP1 (107036211): protein disulfide-isomerase A6 homolog [K09584; EC 5.3.4.1]
  107045345: alpha-tocopherol transfer protein [K09586]
  prtp (107038556): thioredoxin domain-containing protein 5 homolog [K13984; EC 5.3.4.1]
  Ero1L (107045795): ero1-like protein [K10950; EC 1.8.4.-]
  107042151: endoplasmic reticulum lectin 1 isoform X1 [K14008]
  l(1)G0320 (107042740): translocon-associated protein subunit alpha [K13249]
  SsRbeta (107045055): translocon-associated protein subunit beta [K13250]
  107039098: translocon-associated protein subunit gamma [K13251]
  Tapdelta (107042567): translocon-associated protein subunit delta [K04571]
  107042126: B-cell receptor-associated protein 31 [K14009]
  TRAM (107042232): translocating chain-associated membrane protein 1 [K14010]
  Der-1 (107043436): derlin-1 [K11519]
  Der-2 (107045570): derlin-2 [K13989]
  107035860: UBX domain-containing protein 1-B [K24348]
  107040021: UBX domain-containing protein 4 [K24348]
  107048134: NSFL1 cofactor p47 isoform X1 [K14012]
  Svip (107046078): uncharacterized protein LOC107046078 [K14014]
  TER94 (107037695): transitional endoplasmic reticulum ATPase TER94 [K13525]
  Npl4 (107046936): nuclear protein localization protein 4 homolog isoform X1 [K14015]
  Ufd1-like (107038938): ubiquitin recognition factor in ER-associated degradation protein 1 [K14016]
  107042921: heat shock 70 kDa protein-like [K03283]
  107044830: major heat shock 70 kDa protein Ab [K03283]
  107048501: heat shock protein 70 A1 [K03283]
  Hsc70-4 (107040899): heat shock 70 kDa protein cognate 4 [K03283]
  107041279: heat shock protein 70 B2 [K03283]
  107045183: dnaJ protein homolog 1 [K09507]
  107047905: dnaJ homolog subfamily B member 12 [K09518]
  107041264: dnaJ homolog subfamily C member 5 isoform X1 [K09525]
  107037285: heat shock protein 83 [K04079]
  Hsp90 (107047433): heat shock protein 83 [K04079]
  Hsc70Cb (107041025): 97 kDa heat shock protein isoform X1 [K09485]
  107035464: BAG family molecular chaperone regulator 2 [K09556]
  107039344: hsp70-binding protein 1 isoform X1 [K09562]
  107035594: protein lethal(2)essential for life [K09542]
  107042474: alpha-crystallin A chain [K09542]
  107038003: protein lethal(2)essential for life [K09542]
  107038202: protein lethal(2)essential for life [K09542]
  107048751: protein lethal(2)essential for life [K09542]
  107048817: protein lethal(2)essential for life [K09542]
  Yod1 (107035463): ubiquitin thioesterase OTU1 [K13719; EC 3.1.2.-]
  Plap (107039854): phospholipase A-2-activating protein [K14018]
  Rad23 (107035778): UV excision repair protein RAD23 homolog B [K10839]
  Ubqn (107043578): ubiquilin-1 [K04523]
  Pngl (107040809): peptide-N(4)-(N-acetyl-beta- glucosaminyl)asparagine amidase [K01456; EC 3.5.1.52]
  107048494: ataxin-3 [K11863; EC 3.4.22.-]
  Ube4B (107038635): ubiquitin conjugation factor E4 B [K10597; EC 2.3.2.27]
  eIF2alpha (107045847): eukaryotic translation initiation factor 2 subunit 1 [K03237]
  crc (107043167): activating transcription factor of chaperone isoform X1 [K04374]
  Atf6 (107035579): cyclic AMP-dependent transcription factor ATF-6 alpha isoform X1 [K09049]
  wfs1 (107047906): wolframin [K14020]
  S1P (107037897): membrane-bound transcription factor site-1 protease [K08653; EC 3.4.21.112]
  S2P (107038671): membrane-bound transcription factor site-2 protease [K07765; EC 3.4.24.85]
  Xbp1 (107046789): X-box-binding protein 1 [K09027]
  Ire1 (107045184): serine/threonine-protein kinase/endoribonuclease IRE1 [K08852; EC 2.7.11.1, 3.1.26.-]
  Ask1 (107048623): mitogen-activated protein kinase kinase kinase 15 isoform X1 [K04426; EC 2.7.11.25]
  107035668: dual specificity mitogen-activated protein kinase kinase 7 isoform X1 [K04431; EC 2.7.12.2]
  bsk (107038916): stress-activated protein kinase JNK [K04440; EC 2.7.11.24]
  MARCH6 (107036863): E3 ubiquitin-protein ligase MARCH6 isoform X1 [K10661; EC 2.3.2.27]
  107037331: ubiquitin-conjugating enzyme E2 J1 [K10578; EC 2.3.2.23]
  107045313: ubiquitin-conjugating enzyme E2 J2 isoform X1 [K04554; EC 2.3.2.23]
  Ube2g1 (107039329): ubiquitin-conjugating enzyme E2 G1 [K10575; EC 2.3.2.23]
  Ubc7 (107045441): ubiquitin-conjugating enzyme E2 G2 [K04555; EC 2.3.2.23]
  sip3 (107043233): E3 ubiquitin-protein ligase synoviolin A [K10601; EC 2.3.2.27]
  107044612: E3 ubiquitin-protein ligase RNF185 [K10666; EC 2.3.2.27]
  107041171: uncharacterized protein LOC107041171 [K14025]
  Hrd3 (107038453): protein sel-1 homolog 1 [K14026]
  107036029: E3 ubiquitin-protein ligase AMFR [K10636; EC 2.3.2.36]
  STUB1 (107042794): E3 ubiquitin-protein ligase CHIP [K09561; EC 2.3.2.27]
  eff (107042443): ubiquitin-conjugating enzyme E2-17 kDa [K06689; EC 2.3.2.23]
  park (107044170): E3 ubiquitin-protein ligase parkin [K04556; EC 2.3.2.31]
  Roc1a (107041044): RING-box protein 1A [K03868; EC 2.3.2.32]
  Cul1 (107037537): cullin-1 [K03347]
  SkpA (107045374): S-phase kinase-associated protein 1 isoform X1 [K03094]
  107036845: F-box only protein 6 [K10100]
